Histidine metabolism - Paenibacillus urinalis
KEGG pathway pui00340
Organism: Paenibacillus urinalis (Prokaryotes > Bacteria > Bacilli > Paenibacillus)
Genes are placed on KEGG's reference pathway by orthology. The organism may not use every step.
Class: Metabolism > Amino acid metabolism

[Histidine biosynthesis, PRPP => histidine (module M00026, complete in this genome)]
Step 1: 5-Phospho-alpha-D-ribose 1-diphosphate <=> 1-(5-Phospho-D-ribosyl)-ATP. 1-(5-Phospho-D-ribosyl)-ATP + Diphosphate <=> ATP + 5-Phospho-alpha-D-ribose 1-diphosphate (R01071, EC 2.4.2.17). Catalysed by ATP phosphoribosyltransferase: hisG (PUW25_00735); ATP phosphoribosyltransferase regulatory subunit: PUW25_00730.
Step 2: 1-(5-Phospho-D-ribosyl)-ATP => Phosphoribosyl-AMP. 1-(5-Phospho-D-ribosyl)-ATP + H2O <=> Phosphoribosyl-AMP + Diphosphate (R04035, EC 3.6.1.31). Catalysed by phosphoribosyl-AMP cyclohydrolase / phosphoribosyl-ATP pyrophosphohydrolase: hisIE (PUW25_00765).
Step 3: Phosphoribosyl-AMP => 5-(5-Phospho-D-ribosylaminoformimino)-1-(5-phosphoribosyl)-imidazole-4-carboxamide. Phosphoribosyl-AMP + H2O <=> 5-(5-Phospho-D-ribosylaminoformimino)-1-(5-phosphoribosyl)-imidazole-4-carboxamide (R04037, EC 3.5.4.19). Catalysed by phosphoribosyl-AMP cyclohydrolase / phosphoribosyl-ATP pyrophosphohydrolase: hisIE.
Step 4: 5-(5-Phospho-D-ribosylaminoformimino)-1-(5-phosphoribosyl)-imidazole-4-carboxamide <=> N-(5'-Phospho-D-1'-ribulosylformimino)-5-amino-1-(5''-phospho-D-ribosyl)-4-imidazolecarboxamide (R04640, EC 5.3.1.16). Catalysed by phosphoribosylformimino-5-aminoimidazole carboxamide ribotide isomerase: hisA (PUW25_00755).
Step 5: N-(5'-Phospho-D-1'-ribulosylformimino)-5-amino-1-(5''-phospho-D-ribosyl)-4-imidazolecarboxamide => D-erythro-1-(Imidazol-4-yl)glycerol 3-phosphate. N-(5'-Phospho-D-1'-ribulosylformimino)-5-amino-1-(5''-phospho-D-ribosyl)-4-imidazolecarboxamide + L-Glutamine <=> D-erythro-1-(Imidazol-4-yl)glycerol 3-phosphate + 1-(5'-Phosphoribosyl)-5-amino-4-imidazolecarboxamide + L-Glutamate (R04558, EC 4.3.2.10). Catalysed by imidazole glycerol-phosphate synthase subunit HisF: hisF (PUW25_00760); imidazole glycerol-phosphate synthase subunit HisH: hisH (PUW25_00750).
Step 6: D-erythro-1-(Imidazol-4-yl)glycerol 3-phosphate => 3-(Imidazol-4-yl)-2-oxopropyl phosphate. D-erythro-1-(Imidazol-4-yl)glycerol 3-phosphate <=> 3-(Imidazol-4-yl)-2-oxopropyl phosphate + H2O (R03457, EC 4.2.1.19). Catalysed by imidazoleglycerol-phosphate dehydratase: hisB (PUW25_00745).
Step 7: 3-(Imidazol-4-yl)-2-oxopropyl phosphate <=> L-Histidinol phosphate. L-Histidinol phosphate + 2-Oxoglutarate <=> 3-(Imidazol-4-yl)-2-oxopropyl phosphate + L-Glutamate (R03243, EC 2.6.1.9). Catalysed by histidinol-phosphate aminotransferase: hisC (PUW25_16830).
Step 8: L-Histidinol phosphate => L-Histidinol. L-Histidinol phosphate + H2O <=> L-Histidinol + Orthophosphate (R03013, EC 3.1.3.15). Catalysed by histidinol-phosphatase (PHP family): hisJ (PUW25_00770), PUW25_20700.
Step 9: L-Histidinol => L-Histidinal. L-Histidinol + NAD+ <=> L-Histidinal + NADH + H+ (R03012, EC 1.1.1.23). Catalysed by histidinol dehydrogenase: hisD (PUW25_00740).
Step 10: L-Histidinal => L-Histidine. L-Histidinal + H2O + NAD+ <=> L-Histidine + NADH + H+ (R01163, EC 1.1.1.23). Catalysed by histidinol dehydrogenase: hisD.

[Further reactions]
- Imidazole-4-acetaldehyde => Imidazole-4-acetate. Imidazole-4-acetaldehyde + NAD+ + H2O <=> Imidazole-4-acetate + NADH + H+ (R04065, EC 1.2.1.3). Catalysed by aldehyde dehydrogenase (NAD+): PUW25_23170.
- N-Methylhistamine => Methylimidazole acetaldehyde. N-Methylhistamine + H2O + Oxygen <=> Methylimidazole acetaldehyde + Ammonia + Hydrogen peroxide (R04674, EC 1.4.3.4). Catalysed by monoamine oxidase: PUW25_04930.

[Modules complete in this genome]
- Histidine biosynthesis, PRPP => histidine (M00026)
